Prolactin signaling pathway - Vulpes vulpes (red fox)
KEGG pathway vvp04917
Organism: Vulpes vulpes (red fox) (Eukaryotes > Animals > Mammals > Carnivora)
The steps and any description are KEGG's general ones. This genome's genes are matched to them by orthology.
Class: Organismal Systems > Endocrine system

Interactions and regulation (reference wiring, genes placed by orthology)
Key: -> activation, -| inhibition, => induced expression, =| repressed expression, --- binding, -+- dissociation, ..> indirect effect, -/- lost interaction, ... state change.
PRL -> PRLR
PRLR -> JAK2
JAK2 -> SHC1 group (SHC1, SHC2, SHC3, SHC4)
SHC1 group -> SRC; GRB2
SRC -> PIK3CD group (PIK3CD, PIK3CA, PIK3CB, PIK3R2, PIK3R3, PIK3R1)
PIK3CD group -> Phosphatidylinositol-3,4,5-trisphosphate
Phosphatidylinositol-3,4,5-trisphosphate -> AKT3/AKT2/AKT1
AKT3/AKT2/AKT1 -| FOXO3 (phosphorylation)
FOXO3 => GALT
GRB2 -> SOS2/SOS1
SOS2/SOS1 -> HRAS/KRAS/NRAS
HRAS/KRAS/NRAS -> RAF1; MAPK9/MAPK8/MAPK10
MAPK9/MAPK8/MAPK10 -> MAPK14 group (MAPK14, MAPK13, MAPK12, MAPK11)
MAPK14 group -> MAPK1/MAPK3
MAPK1/MAPK3 -> FOS (indirect effect)
FOS => CCND1
RAF1 -> MAP2K2 (phosphorylation)
RAF1 -> PIK3CD group
RAF1 -> Phosphatidylinositol-3,4,5-trisphosphate
AKT3/AKT2/AKT1 -| GSK3B (phosphorylation)
GSK3B -| CCND1 (phosphorylation)
MAP2K2 -> MAPK1/MAPK3 (phosphorylation)
JAK2 -> STAT1 group (STAT1, STAT3, STAT5B, 112910775 [STAT5A])
STAT1 group => CCND1; CISH; TNFSF11; ELF5; CSN2; LHCGR; ESR1/ESR2; IRF1; TH; PRLR; SLC2A2; GCK; CCND2; INS
CISH -| PRLR
SOCS1 group (SOCS1, SOCS2, SOCS3, SOCS4, SOCS5, SOCS7, SOCS6) -| JAK2; STAT1 group
TNFSF11 -> TNFRSF11A
TNFRSF11A -> NFKB1/RELA (indirect effect)
NFKB1/RELA => CCND1
CGA/LHB -> LHCGR
LHCGR -> CYP17A1 (indirect effect)

Genes
TH (112924141): tyrosine 3-monooxygenase isoform X1 [K00501; EC 1.14.16.2]
CYP17A1 (112917782): steroid 17-alpha-hydroxylase/17,20 lyase [K00512; EC 1.14.14.19, 1.14.14.32]
PIK3CD (112924665): phosphatidylinositol 4,5-bisphosphate 3-kinase catalytic subunit delta isoform [K00922; EC 2.7.1.153]
PIK3CA (112926217): phosphatidylinositol 4,5-bisphosphate 3-kinase catalytic subunit alpha isoform [K00922; EC 2.7.1.153]
PIK3CB (112934961): phosphatidylinositol 4,5-bisphosphate 3-kinase catalytic subunit beta isoform [K00922; EC 2.7.1.153]
GALT (112927530): galactose-1-phosphate uridylyltransferase isoform X1 [K00965; EC 2.7.7.12]
NFKB1 (112908352): nuclear factor NF-kappa-B p105 subunit isoform X1 [K02580]
PIK3R2 (112913170): phosphatidylinositol 3-kinase regulatory subunit beta [K02649]
PIK3R3 (112914774): phosphatidylinositol 3-kinase regulatory subunit gamma isoform X1 [K02649]
PIK3R1 (112935820): phosphatidylinositol 3-kinase regulatory subunit alpha isoform X1 [K02649]
HRAS (112914428): GTPase HRas isoform X1 [K02833]
GSK3B (112913469): glycogen synthase kinase-3 beta isoform X1 [K03083; EC 2.7.11.26]
SOS2 (112921310): son of sevenless homolog 2 [K03099]
SOS1 (112935267): son of sevenless homolog 1 isoform X1 [K03099]
LHCGR (112915393): lutropin-choriogonadotropic hormone receptor [K04248]
GRB2 (112920790): growth factor receptor-bound protein 2 [K04364]
RAF1 (112933694): RAF proto-oncogene serine/threonine-protein kinase isoform X1 [K04366; EC 2.7.11.1]
MAP2K2 (112935545): dual specificity mitogen-activated protein kinase kinase 2 [K04369; EC 2.7.12.2]
MAPK1 (112907501): mitogen-activated protein kinase 1 [K04371; EC 2.7.11.24]
MAPK3 (112929340): mitogen-activated protein kinase 3 [K04371; EC 2.7.11.24]
FOS (112927292): proto-oncogene c-Fos [K04379]
MAPK9 (112911881): mitogen-activated protein kinase 9 isoform X1 [K04440; EC 2.7.11.24]
MAPK8 (112913098): mitogen-activated protein kinase 8 isoform X1 [K04440; EC 2.7.11.24]
MAPK10 (112919676): mitogen-activated protein kinase 10 isoform X1 [K04440; EC 2.7.11.24]
MAPK14 (112913931): mitogen-activated protein kinase 14 isoform X1 [K04441; EC 2.7.11.24]
MAPK13 (112913932): mitogen-activated protein kinase 13 isoform X1 [K04441; EC 2.7.11.24]
MAPK12 (112935862): mitogen-activated protein kinase 12 [K04441; EC 2.7.11.24]
MAPK11 (112935863): mitogen-activated protein kinase 11 [K04441; EC 2.7.11.24]
JAK2 (112922148): tyrosine-protein kinase JAK2 isoform X1 [K04447; EC 2.7.10.2]
AKT3 (112923528): RAC-gamma serine/threonine-protein kinase isoform X1 [K04456; EC 2.7.11.1]
AKT2 (112928376): RAC-beta serine/threonine-protein kinase [K04456; EC 2.7.11.1]
AKT1 (112930303): RAC-alpha serine/threonine-protein kinase isoform X1 [K04456; EC 2.7.11.1]
CCND1 (112924157): G1/S-specific cyclin-D1 [K04503]
INS (112924140): insulin [K04526]
STAT3 (112910741): signal transducer and activator of transcription 3 [K04692]
SOCS1 (112923240): suppressor of cytokine signaling 1 [K04694]
SOCS2 (112914913): suppressor of cytokine signaling 2 isoform X1 [K04695]
SOCS3 (112920856): suppressor of cytokine signaling 3 [K04696]
SOCS4 (112921409): suppressor of cytokine signaling 4 [K04697]
SOCS5 (112915224): suppressor of cytokine signaling 5 [K04698]
SOCS7 (112917807): suppressor of cytokine signaling 7 isoform X1 [K04699]
SOCS6 (112919324): suppressor of cytokine signaling 6 [K04699]
CISH (112910875): cytokine-inducible SH2-containing protein [K04701]
RELA (112924254): transcription factor p65 isoform X1 [K04735]
PRLR (112908600): prolactin receptor [K05081]
TNFRSF11A (112919200): tumor necrosis factor receptor superfamily member 11A [K05147]
PRL (112920503): prolactin [K05439]
TNFSF11 (112928102): tumor necrosis factor ligand superfamily member 11 [K05473]
SRC (112928171): proto-oncogene tyrosine-protein kinase Src isoform X1 [K05704; EC 2.7.10.2]
SHC1 (112918897): SHC-transforming protein 1 isoform X1 [K06279]
SLC2A2 (112926672): MFS transporter, SP family, solute carrier family 2 (facilitated glucose transporter), member 2 [K07593]
KRAS (112917213): GTPase KRas isoform X1 [K07827]
NRAS (112916766): GTPase NRas [K07828]
LHB (112931378): lutropin subunit beta [K08521]
CGA (112908403): glycoprotein hormones alpha chain [K08522]
ESR1 (112919529): estrogen receptor alpha [K08550]
ESR2 (112921345): estrogen receptor beta [K08551]
FOXO3 (112925120): forkhead box protein O3 [K09408]
IRF1 (112917081): interferon regulatory factor 1 [K09444]
CCND2 (112917379): G1/S-specific cyclin-D2 [K10151]
STAT1 (112922923): signal transducer and activator of transcription 1-alpha/beta isoform X1 [K11220]
112910775: signal transducer and activator of transcription 5A [K11223]
STAT5B (112910740): signal transducer and activator of transcription 5B [K11224]
GCK (112911707): glucokinase [K12407; EC 2.7.1.2]
ELF5 (112930606): E74-like factor 5 [K17101]
CSN2 (112923634): beta-casein [K17107]
SHC2 (112935467): SHC-transforming protein 2 isoform X1 [K17447]
SHC3 (112908627): SHC-transforming protein 3 [K17448]
SHC4 (112920045): SHC-transforming protein 4 [K17449]
